Pathway: Ascorbate and aldarate metabolism - Nocardioides seonyuensis
KEGG pathway nsn00053
Organism: Nocardioides seonyuensis (Prokaryotes > Bacteria > Actinomycetota > Nocardioides)
Projected from a reference pathway through KEGG orthologs, so not all of it need apply to this organism.
Only part of this genome's gene assignments is listed here.
Class: Metabolism > Carbohydrate metabolism

## Reactions
UDP-glucose => UDP-glucuronate. UDP-glucose + H2O + 2 NAD+ <=> UDP-glucuronate + 2 NADH + 2 H+ (R00286, EC 1.1.1.22). Catalysed by UDPglucose 6-dehydrogenase: EXE58_08605.
D-Glucuronolactone <=> D-Glucarate. D-Glucuronolactone + NAD+ + 2 H2O <=> D-Glucarate + NADH + H+ (R02957, EC 1.2.1.3). Catalysed by aldehyde dehydrogenase (NAD+): EXE58_12720.
2,5-Dioxopentanoate <=> 2-Oxoglutarate. 2,5-Dioxopentanoate + NADP+ + H2O <=> 2-Oxoglutarate + NADPH + H+ (R00264, EC 1.2.1.3). Catalysed by aldehyde dehydrogenase (NAD+): EXE58_12720.
D-Galacturonate => D-Galactaro-1,5-lactone. D-Galacturonate + NAD+ <=> D-Galactaro-1,5-lactone + NADH + H+ (R10841, EC 1.1.1.203). Catalysed by uronate dehydrogenase: EXE58_12790.
